Organism: Pelobacter propionicus DSM 2379, genome GCF_000015045.1 (Thermodesulfobacteriota); 1 of 2 orthologous groups of one pathway present.

- AdhE, Succinate-semialdehyde dehydrogenase (COG1012; EC 1.2.1.16): PPRO_RS00375 (WP_011734029.1, 530 aa), PPRO_RS03705 (WP_011734698.1, 451 aa), PPRO_RS09545 (WP_011735801.1, 445 aa), PPRO_RS10645 (WP_011736013.1, 546 aa), PPRO_RS11655 (WP_011736215.1, 474 aa), PPRO_RS14310 (WP_011736719.1, 486 aa)
Not found in this genome: PutA (COG0506)

Pathway or system: Proline degradation.
